beta-Alanine metabolism - Natronosalvus halobius
KEGG pathway halv00410
Organism: Natronosalvus halobius (Prokaryotes > Archaea > Methanobacteriota > Natronosalvus)
The steps and any description are KEGG's general ones. This genome's genes are matched to them by orthology.
Class: Metabolism > Metabolism of other amino acids

Reactions
Propanoyl-CoA <=> Propenoyl-CoA. Electron-transferring flavoprotein + Propanoyl-CoA <=> Reduced electron-transferring flavoprotein + Propenoyl-CoA (R04432, EC 1.3.8.1). Catalysed by butyryl-CoA dehydrogenase: NGM15_17060.
beta-Alanine <=> 3-Oxopropanoate. beta-Alanine + 2-Oxoglutarate <=> 3-Oxopropanoate + L-Glutamate (R00908, EC 2.6.1.19). Catalysed by 4-aminobutyrate aminotransferase: NGM15_03400, NGM15_13070; 4-aminobutyrate aminotransferase / (S)-3-amino-2-methylpropionate transaminase / 5-aminovalerate transaminase: NGM15_17455.
beta-Alanine => D-4'-Phosphopantothenate. ATP + (R)-4-Phosphopantoate + beta-Alanine <=> AMP + Diphosphate + D-4'-Phosphopantothenate (R09379, EC 6.3.2.36). Catalysed by 4-phosphopantoate---beta-alanine ligase: NGM15_08570.
L-Aspartate => beta-Alanine. L-Aspartate <=> beta-Alanine + CO2 (R00489, EC 4.1.1.11). Catalysed by tyrosine decarboxylase / aspartate 1-decarboxylase: mfnA (NGM15_16840).
3-Aminopropanal => beta-Alanine. 3-Aminopropanal + NAD+ + H2O <=> beta-Alanine + NADH + H+ (R00904, EC 1.2.1.3). Catalysed by aldehyde dehydrogenase (NAD+): NGM15_04825, NGM15_08515.
4-Aminobutyraldehyde => 4-Aminobutanoate. 4-Aminobutyraldehyde + NAD+ + H2O <=> 4-Aminobutanoate + NADH + H+ (R02549, EC 1.2.1.3). Catalysed by aldehyde dehydrogenase (NAD+): NGM15_04825, NGM15_08515.
